Reactions with no subsystem in unclassified Bacteroides (metagenomic species pangenome msp_0460) (part 1 of 3)
Subsystem of Gut microbiome atlas model msp_0460, a genome-scale metabolic model of unclassified Bacteroides (metagenomic species pangenome msp_0460). It holds 470 reactions.

1. Ferrocytochrome-c:hydrogen-peroxide oxidoreductase (rxn00014), EC 1.11.1.5
   H2O2 + 2 H+ + 2 Cytochrome c2+ -> 2 H2O + 2 Cytochrome c3+  (cytosol)

2. CoA:NAD+ oxidoreductase (rxn00067), EC 1.8.1.14
   NADH + H+ + CoA-disulfide -> NAD + 2 CoA  (cytosol)

3. Triphosphate phosphohydrolase (rxn00106), EC 3.6.1.25, 3.6.1.1
   Phosphate + PPi -> H2O + Triphosphate  (cytosol)

4. ATP:polyphosphate phosphotransferase (rxn00104), EC 2.7.4.1
   ADP + H+ + Triphosphate -> ATP + PPi  (cytosol)

5. adenylate kinase (Inorganic triphosphate) (rxn10052), EC 2.7.4.3
   AMP + H+ + Triphosphate <-> ADP + PPi  (cytosol)

6. Adenosine 3',5'-bisphosphate 3'(2')-phosphohydrolase (rxn00137), EC 3.1.3.7
   H2O + Adenosine 3-5-bisphosphate -> Phosphate + AMP + H+  (cytosol)

7. Acetamide amidohydrolase (rxn00231), EC 3.5.1.4
   H2O + Acetamide -> NH3 + Acetate  (cytosol)

8. Acetyl-CoA:glycine C-acetyltransferase (rxn00273), EC 2.3.1.29
   CoA + 2-Amino-acetoacetate -> Acetyl-CoA + Glycine  (cytosol)

9. Acetyl-CoA:maltose O-acetyltransferase (rxn01133), EC 2.3.1.79
   Acetyl-CoA + Maltose -> CoA + Acetyl-maltose  (cytosol)

10. Acetyl-CoA:chloramphenicol O3-acetyltransferase (rxn02199), EC 2.3.1.28
   Acetyl-CoA + Chloramphenicol -> CoA + Chloramphenicol 3-acetate  (cytosol)

11. Acyl-CoA:beta-D-galactoside 6-acetyltransferase (rxn06190), EC 2.3.1.18
   Acetyl-CoA + beta-D-Galactoside -> CoA + 6-Acetyl-beta-D-galactoside  (cytosol)

12. Acetyl-CoA:heparan-alpha-D-glucosaminide N-acetyltransferase (rxn06699), EC 2.3.1.78
   Acetyl-CoA + Heparan sulfate alpha-D-glucosaminide <-> CoA + Heparan sulfate N-acetyl-alpha-D-glucosaminide  (cytosol)

13. D-glucose O-acetyltransferase (rxn08607), EC 2.3.1.79
   Acetyl-CoA + D-Glucose -> CoA + 6-Acetyl-D-glucose  (cytosol)

14. Spermidine acetyltransferase (N8) (rxn09265), EC 2.3.1.57
   Acetyl-CoA + Spermidine -> CoA + H+ + N8-Acetylspermidine  (cytosol)

15. Spermidine acetyltransferase (spermine) (rxn09949), EC 2.3.1.57
   2 Acetyl-CoA + Spermine -> 2 CoA + 2 H+ + N1,N12-Diacetylspermine  (cytosol)

16. acetyl-CoA:phosphinothricin N-acetyltransferase (rxn14279), EC 2.3.1.183
   Acetyl-CoA + Phosphinothricin <-> CoA + N-Acetylphinothricin  (cytosol)

17. Biomass_Bacteria
   54.613 H2O + 59.98 ATP + 0.001787 NAD + 4.5e-05 NADH + 0.000335 NADPH + 0.000112 NADP + 0.000168 CoA + 0.01128 NH3 + 0.000223 FAD + 0.000223 Pyridoxal phosphate + 0.000223 S-Adenosyl-L-methionine + 0.000279 Acetyl-CoA + 0.2557 L-Glutamate + 0.000223 Heme + 0.003008 Mn2+ + 0.5953 Glycine + 0.003008 Zn2+ + 0.4991 L-Alanine + 0.2091 GTP + 0.3334 L-Lysine + 0.2342 L-Aspartate + 0.000223 GSH + 0.00376 Sulfate + 0.2874 L-Arginine + 0.1298 CTP + 0.2557 L-Glutamine + 0.2097 L-Serine + 0.000223 TPP + 0.003008 Cu2+ + 0.1493 L-Methionine + 0.1401 UTP + 0.004512 Ca2+ + 0.05523 L-Tryptophan + 0.18 L-Phenylalanine + 0.134 L-Tyrosine + 3.1e-05 Malonyl-CoA + 9.8e-05 Succinyl-CoA + 0.08899 L-Cysteine + 0.000223 Tetrahydrofolate + 0.004512 Cl- + 0.4378 L-Leucine + 0.02481 dATP + 0.03327 Putrescine + 0.0921 L-Histidine + 0.000223 5-10-Methylenetetrahydrofolate + 0.2148 L-Proline + 0.2342 L-Asparagine + 0.003008 Co2+ + 0.4119 L-Valine + 0.2465 L-Threonine + 0.000223 10-Formyltetrahydrofolate + 0.000223 Chorismate + 0.000223 Riboflavin + 0.02561 dGTP + 0.007519 Mg + 0.006744 Spermidine + 0.2823 L-Isoleucine + 0.000223 5-Methyltetrahydrofolate + 0.02561 dCTP + 0.02481 TTP + 0.000223 Siroheme + 5.5e-05 Bactoprenyl diphosphate + 0.006767 Fe2+ + 0.006767 fe3 + 0.001345 two linked disacharide tripeptide murein units (uncrosslinked, middle of chain) + 0.000605 two disacharide linked murein units, tripeptide crosslinked tetrapeptide (A2pm->D-ala) (middle of chain) + 0.005381 two linked disacharide tetrapeptide murein units (uncrosslinked, middle of chain) + 0.005448 two disacharide linked murein units, tetrapeptide corsslinked tetrapeptide (A2pm->D-ala) (middle of chain) + 0.000673 three disacharide linked murein units (tetrapeptide crosslinked tetrapeptide (A2pm->D-ala) & tetrapeptide corsslinked tetrapeptide (A2pm->D-ala)) (middle of chain) -> 59.81 ADP + 58.8062 Phosphate + 0.7498 PPi + 59.81 H+ + Biomass  (cytosol)

18. Glycodeoxycholate amidohydrolase (rxn03094), EC 3.5.1.24
   H2O + Glycodeoxycholate <-> Glycine + Deoxycholate  (cytosol)

19. glycine-cleavage complex (lipoamide), mitochondrial (rxn09499), EC 1.4.4.2
   Glycine + H+ + Lipoamide <-> CO2 + S-aminomethyldihydrolipoamide  (cytosol)

20. glycine-cleavage system (lipoamide) irreversible, mitochondrial (rxn09498), EC 2.1.2.10
   Tetrahydrofolate + S-aminomethyldihydrolipoamide <-> NH3 + 5-10-Methylenetetrahydrofolate + Dihydrolipoamide  (cytosol)

21. 5-Methyltetrahyfrofolate:(acceptor) oxidoreductase (rxn00909), EC 1.5.1.20, 1.7.99.5
   5-10-Methylenetetrahydrofolate + FADH2 <-> FAD + 5-Methyltetrahydrofolate  (cytosol)

22. TMDSf (rxn11007), EC 2.1.1.45
   5-10-Methylenetetrahydrofolate + dUMP + FMNH2 <-> FMN + Tetrahydrofolate + dTMP  (cytosol)

23. PDH2 (rxn10951), EC 1.2.7.1
   CoA + Pyruvate + FMN + H+ -> CO2 + Acetyl-CoA + FMNH2  (cytosol)

24. Dihydrolipoamide:NAD+ oxidoreductase (rxn01241), EC 1.8.1.4
   NAD + Dihydrolipoamide <-> NADH + H+ + Lipoamide  (cytosol)

25. thiazole phosphate synthesis (xylulose 5-phosphate), yeast-specific (rxn09631)
   Glycine + H+ + L-Cysteine + D-Xylulose5-phosphate + O-Acetyl-L-homoserine -> 3 H2O + CO2 + NH3 + Pyruvate + Acetate + GABA + 4-Methyl-5--2-phosphoethyl-thiazole  (cytosol)

26. Cystathionine L-homocysteine-lyase (deaminating) (rxn00950), EC 4.4.1.8
   H2O + Cystathionine <-> NH3 + Pyruvate + Homocysteine  (cytosol)

27. 2-Acetolactate pyruvate-lyase (carboxylating) (rxn02185), EC 2.2.1.6
   TPP + ALCTT <-> Pyruvate + 2-Hydroxyethyl-ThPP  (cytosol)

28. (2S)-2-{[1-(R)-carboxyethyl]amino}pentanoate dehydrogenase (NAD+, (rxn02650), EC 1.5.1.28
   NADH + Pyruvate + H+ + L-Norvaline -> H2O + NAD + (2S)-2-{[1-(R)-Carboxyethyl]amino}pentanoate  (cytosol)

29. rxn05938, EC 1.2.7.1
   CoA + Pyruvate + Oxidizedferredoxin -> CO2 + Acetyl-CoA + H+ + Reducedferredoxin  (cytosol)

30. L-Glutamate:ferredoxin oxidoreductase (transaminating) (rxn05760), EC 1.4.7.1
   2 L-Glutamate + Oxidizedferredoxin <-> 2-Oxoglutarate + L-Glutamine + 2 H+ + Reducedferredoxin  (cytosol)

31. 4-Hydroxy-L-glutamate:2-oxoglutarate aminotransferase (rxn02339), EC 2.6.1.23, 2.6.1.1
   2-Oxoglutarate + 4-Hydroxy-L-glutamate <-> L-Glutamate + 4-Hydroxy-2-oxoglutarate  (cytosol)

32. 10-Formyltetrahydrofolate:L-glutamate ligase (ADP-forming) (rxn01210), EC 6.3.2.12, 6.3.2.17
   ATP + L-Glutamate + 10-Formyltetrahydrofolate -> ADP + Phosphate + H+ + 10-Formyl-THF-L-glutamate  (cytosol)

33. 10-Formyltetrahydrofolyl L-glutamate:L-glutamate gamma-ligase (rxn06882), EC 6.3.2.17
   ATP + L-Glutamate + 10-Formyl-THF-L-glutamate -> ADP + Phosphate + H+ + 10-Formyl-THF-polyglutamate  (cytosol)

34. Oxalosuccinate:NADP+ oxidoreductase (decarboxylating) (rxn05794), EC 1.1.1.42
   NADPH + CO2 + 2-Oxoglutarate -> NADP + 2 H+ + Oxalosuccinate  (cytosol)

35. 2-oxoglutarate synthase (rev) (rxn05939), EC 1.2.7.3
   CO2 + H+ + Succinyl-CoA + Reducedferredoxin <-> CoA + 2-Oxoglutarate + Oxidizedferredoxin  (cytosol)

36. 2-oxobutanoate:ferredoxin 2-oxidoreductase (CoA-propionylating) (rxn05940), EC 1.2.7.1, 1.2.7.2
   CoA + 2-Oxobutyrate + Oxidizedferredoxin <-> CO2 + H+ + Propionyl-CoA + Reducedferredoxin  (cytosol)

37. Phosphoenolpyruvate:protein-L-histidine N-pros-phosphotransferase (rxn06200), EC 2.7.3.9
   Pyruvate + H+ + Protein N-pros-phosphohistidine -> Phosphoenolpyruvate + Protein histidine  (cytosol)

38. CTP:pyruvate O2-phosphotransferase (rxn00411), EC 2.7.1.40
   Phosphoenolpyruvate + CDP -> Pyruvate + CTP  (cytosol)

39. rxn90004, EC 2.7.1.40
   Pyruvate + dCTP <-> Phosphoenolpyruvate + dCDP  (cytosol)

40. UTP:pyruvate O2-phosphotransferase (rxn00460), EC 2.7.1.40
   UDP + Phosphoenolpyruvate -> Pyruvate + UTP  (cytosol)

41. rxn90005, EC 2.7.1.40
   Pyruvate + TTP <-> Phosphoenolpyruvate + dTDP  (cytosol)

42. ITP:pyruvate O2-phosphotransferase (rxn00517), EC 2.7.1.40
   Phosphoenolpyruvate + IDP -> Pyruvate + ITP  (cytosol)

43. ITP:D-fructose-6-phosphate 1-phosphotransferase (rxn00557), EC 2.7.1.11
   ITP + D-fructose-6-phosphate -> IDP + D-fructose-1,6-bisphosphate  (cytosol)

44. adentylate kinase (ITP) (rxn08067), EC 2.7.4.3
   AMP + ITP <-> ADP + IDP  (cytosol)

45. ITP:Sedoheptulose 7-phosphate 1-phosphotransferase (rxn01348), EC 2.7.1.11
   ITP + Sedoheptulose7-phosphate -> IDP + Sedoheptulose 1,7-bisphosphate  (cytosol)

46. N-Acylneuraminate 9-phosphate pyruvate-lyase (rxn06239), EC 2.5.1.57
   H2O + Phosphoenolpyruvate + N-Acyl-D-mannosamine 6-phosphate -> Phosphate + H+ + N-Acylneuraminate 9-phosphate  (cytosol)

47. UTP:D-fructose-6-phosphate 1-phosphotransferase (rxn00556), EC 2.7.1.11
   UTP + D-fructose-6-phosphate -> UDP + D-fructose-1,6-bisphosphate  (cytosol)

48. UTP:Sedoheptulose 7-phosphate 1-phosphotransferase (rxn01347), EC 2.7.1.11
   UTP + Sedoheptulose7-phosphate -> UDP + Sedoheptulose 1,7-bisphosphate  (cytosol)

49. UDP-N-acetylglucosamine diphosphorylase (rxn09486), EC 2.7.7.23
   UTP + N-Acetyl-D-glucosamine1-phosphate <-> PPi + UDP-N-acetyl-D-galactosamine  (cytosol)

50. UDP-N-acetyl-D-galactosamine pyrophosphohydrolase (periplasm) (rxn09340), EC 3.6.1.45
   H2O + UDP-N-acetyl-D-galactosamine -> UMP + N-Acetyl-D-galactosamine 1-phosphate  (cytosol)

51. N-acetyl-D-galactosamine 1-phosphatase (periplasm) (rxn08035), EC 3.1.3.10
   H2O + N-Acetyl-D-galactosamine 1-phosphate -> Phosphate + H+ + N-Acetyl-D-chondrosamine  (cytosol)

52. CTP:D-fructose-6-phosphate 1-phosphotransferase (rxn00554), EC 2.7.1.11
   CTP + D-fructose-6-phosphate -> CDP + D-fructose-1,6-bisphosphate  (cytosol)

53. CTP:Sedoheptulose 7-phosphate 1-phosphotransferase (rxn01346), EC 2.7.1.11
   CTP + Sedoheptulose7-phosphate -> CDP + Sedoheptulose 1,7-bisphosphate  (cytosol)

54. CDP-diacylglycerol synthetase (n-C12:0) (rxn08306), EC 2.7.7.41
   CTP + 1,2-didodecanoyl-sn-glycerol 3-phosphate <-> PPi + CDP-1,2-didodecanoylglycerol  (cytosol)

55. Phosphatidylglycerol synthase (n-C12:0) (rxn09108), EC 2.7.8.5
   Glycerol-3-phosphate + CDP-1,2-didodecanoylglycerol <-> CMP + Phosphatidylglycerophosphate didodecanoyl  (cytosol)

56. phosphatidylglycerol phosphate phosphatase (n-C14:0) (rxn09101), EC 3.1.3.27
   H2O + Phosphatidylglycerophosphate didodecanoyl -> Phosphate + H+ + Phosphatidylglycerol didodecanoyl  (cytosol)

57. Phosphatidylserine syntase (n-C12:0) (rxn09205), EC 2.7.8.8
   L-Serine + CDP-1,2-didodecanoylglycerol -> CMP + H+ + phosphatidylserine didodecanoyl  (cytosol)

58. Phosphatidylserine decarboxylase (n-C12:0) (rxn09197), EC 4.1.1.65
   2 H+ + phosphatidylserine didodecanoyl <-> CO2 + phosphatidylethanolamine didodecanoyl  (cytosol)

59. CDP-diacylglycerol synthetase (n-C14:0) (rxn08307), EC 2.7.7.41
   CTP + 1,2-ditetradecanoyl-sn-glycerol 3-phosphate <-> PPi + CDP-1,2-ditetradecanoylglycerol  (cytosol)

60. Phosphatidylglycerol synthase (n-C14:0) (rxn09109), EC 2.7.8.5
   Glycerol-3-phosphate + CDP-1,2-ditetradecanoylglycerol <-> CMP + Phosphatidylglycerophosphate ditetradecanoyl  (cytosol)

61. phosphatidylglycerol phosphate phosphatase (n-C14:0) (rxn09102), EC 3.1.3.27
   H2O + Phosphatidylglycerophosphate ditetradecanoyl -> Phosphate + H+ + Phosphatidylglycerol ditetradecanoyl  (cytosol)

62. Phosphatidylserine syntase (n-C14:0) (rxn09206), EC 2.7.8.8
   L-Serine + CDP-1,2-ditetradecanoylglycerol -> CMP + H+ + phosphatidylserine ditetradecanoyl  (cytosol)

63. Phosphatidylserine decarboxylase (n-C14:0) (rxn09198), EC 4.1.1.65
   2 H+ + phosphatidylserine ditetradecanoyl <-> CO2 + phosphatidylethanolamine ditetradecanoyl  (cytosol)

64. CDP-diacylglycerol synthetase (n-C14:1) (rxn08308), EC 2.7.7.41
   CTP + 1,2-ditetradec-7-enoyl-sn-glycerol 3-phosphate <-> PPi + CDP-1,2-ditetradec-7-enoylglycerol  (cytosol)

65. Phosphatidylglycerol synthase (n-C14:1) (rxn09110), EC 2.7.8.5
   Glycerol-3-phosphate + CDP-1,2-ditetradec-7-enoylglycerol <-> CMP + Phosphatidylglycerophosphate ditetradec-7-enoyl  (cytosol)

66. phosphatidylglycerol phosphate phosphatase (n-C14:1) (rxn09103), EC 3.1.3.27
   H2O + Phosphatidylglycerophosphate ditetradec-7-enoyl -> Phosphate + H+ + Phosphatidylglycerol ditetradec-7-enoyl  (cytosol)

67. Phosphatidylserine syntase (n-C14:1) (rxn09207), EC 2.7.8.8
   L-Serine + CDP-1,2-ditetradec-7-enoylglycerol -> CMP + H+ + phosphatidylserine ditetradec-7-enoyl  (cytosol)

68. Phosphatidylserine decarboxylase (n-C14:1) (rxn09199), EC 4.1.1.65
   2 H+ + phosphatidylserine ditetradec-7-enoyl <-> CO2 + phosphatidylethanolamine ditetradec-7-enoyl  (cytosol)

69. CDP-diacylglycerol synthetase (n-C16:0) (rxn08309), EC 2.7.7.41
   CTP + 1,2-dihexadecanoyl-sn-glycerol 3-phosphate <-> PPi + CDP-1,2-dihexadecanoylglycerol  (cytosol)

70. Phosphatidylglycerol synthase (n-C16:0) (rxn09111), EC 2.7.8.5
   Glycerol-3-phosphate + CDP-1,2-dihexadecanoylglycerol -> CMP + Phosphatidylglycerophosphate dihexadecanoyl  (cytosol)

71. phosphatidylglycerol phosphate phosphatase (n-C16:0) (rxn09104), EC 3.1.3.27
   H2O + Phosphatidylglycerophosphate dihexadecanoyl -> Phosphate + H+ + Phosphatidylglycerol dihexadecanoyl  (cytosol)

72. Phosphatidylserine syntase (n-C16:0) (rxn09208), EC 2.7.8.8
   L-Serine + CDP-1,2-dihexadecanoylglycerol -> CMP + H+ + phosphatidylserine dihexadecanoyl  (cytosol)

73. Phosphatidylserine decarboxylase (n-C16:0) (rxn09200), EC 4.1.1.65
   2 H+ + phosphatidylserine dihexadecanoyl <-> CO2 + phosphatidylethanolamine dihexadecanoyl  (cytosol)

74. CDP-diacylglycerol synthetase (n-C16:1) (rxn08310), EC 2.7.7.41
   CTP + 1,2-dihexadec-9-enoyl-sn-glycerol 3-phosphate <-> PPi + CDP-1,2-dihexadec-9-enoylglycerol  (cytosol)

75. Phosphatidylglycerol synthase (n-C16:1) (rxn09112), EC 2.7.8.5
   Glycerol-3-phosphate + CDP-1,2-dihexadec-9-enoylglycerol <-> CMP + Phosphatidylglycerophosphate dihexadec-9-enoyl  (cytosol)

76. phosphatidylglycerol phosphate phosphatase (n-C16:1) (rxn09105), EC 3.1.3.27
   H2O + Phosphatidylglycerophosphate dihexadec-9-enoyl -> Phosphate + H+ + Phosphatidylglycerol dihexadec-9-enoyl  (cytosol)

77. Phosphatidylserine syntase (n-C16:1) (rxn09209), EC 2.7.8.8
   L-Serine + CDP-1,2-dihexadec-9-enoylglycerol -> CMP + H+ + phosphatidylserine dihexadec-9-enoyl  (cytosol)

78. Phosphatidylserine decarboxylase (n-C16:1) (rxn09201), EC 4.1.1.65
   2 H+ + phosphatidylserine dihexadec-9-enoyl <-> CO2 + phosphatidylethanolamine dihexadec-9enoyl  (cytosol)

79. CDP-diacylglycerol synthetase (n-C18:0) (rxn08311), EC 2.7.7.41
   CTP + 1,2-dioctadecanoyl-sn-glycerol 3-phosphate <-> PPi + CDP-1,2-dioctadecanoylglycerol  (cytosol)

80. Phosphatidylglycerol synthase (n-C18:0) (rxn09113), EC 2.7.8.5
   Glycerol-3-phosphate + CDP-1,2-dioctadecanoylglycerol <-> CMP + Phosphatidylglycerophosphate dioctadecanoyl  (cytosol)

81. phosphatidylglycerol phosphate phosphatase (n-C18:0) (rxn09106), EC 3.1.3.27
   H2O + Phosphatidylglycerophosphate dioctadecanoyl -> Phosphate + H+ + Phosphatidylglycerol dioctadecanoyl  (cytosol)

82. Phosphatidylserine syntase (n-C18:0) (rxn09210), EC 2.7.8.8
   L-Serine + CDP-1,2-dioctadecanoylglycerol -> CMP + H+ + phosphatidylserine dioctadecanoyl  (cytosol)

83. Phosphatidylserine decarboxylase (n-C18:0) (rxn09202), EC 4.1.1.65
   2 H+ + phosphatidylserine dioctadecanoyl <-> CO2 + phosphatidylethanolamine dioctadecanoyl  (cytosol)

84. CDP-diacylglycerol synthetase (n-C18:1) (rxn08312), EC 2.7.7.41
   CTP + 1,2-dioctadec-11-enoyl-sn-glycerol 3-phosphate <-> PPi + CDP-1,2-dioctadec-11-enoylglycerol  (cytosol)

85. Phosphatidylglycerol synthase (n-C18:1) (rxn09114), EC 2.7.8.5
   Glycerol-3-phosphate + CDP-1,2-dioctadec-11-enoylglycerol <-> CMP + Phosphatidylglycerophosphate dioctadec-11-enoyl  (cytosol)

86. phosphatidylglycerol phosphate phosphatase (n-C18:1) (rxn09107), EC 3.1.3.27
   H2O + Phosphatidylglycerophosphate dioctadec-11-enoyl -> Phosphate + H+ + Phosphatidylglycerol dioctadec-11-enoyl  (cytosol)

87. Phosphatidylserine syntase (n-C18:1) (rxn09211), EC 2.7.8.8
   L-Serine + CDP-1,2-dioctadec-11-enoylglycerol -> CMP + H+ + phosphatidylserine dioctadec-11-enoyl  (cytosol)

88. Phosphatidylserine decarboxylase (n-C18:1) (rxn09203), EC 4.1.1.65
   2 H+ + phosphatidylserine dioctadec-11-enoyl <-> CO2 + phosphatidylethanolamine dioctadec-11-enoyl  (cytosol)

89. ribonucleoside-triphosphate reductase (CTP) (flavodoxin) (rxn09237)
   CTP + flavodoxin (reduced) <-> H2O + dCTP + flavodoxin (oxidized)  (cytosol)

90. flavodoxin reductase (NADPH) (rxn08519), EC 1.18.1.2
   NADPH + H+ + flavodoxin (oxidized) <-> NADP + flavodoxin (reduced)  (cytosol)

91. ribonucleoside-triphosphate reductase (ATP) (flavodoxin) (rxn09235)
   ATP + flavodoxin (reduced) <-> H2O + dATP + flavodoxin (oxidized)  (cytosol)

92. rxn90003, EC 2.7.2.3
   H+ + dATP + 3-Phosphoglycerate <-> dADP + 1,3-Bisphospho-D-glycerate  (cytosol)

93. rxn90002, EC 2.7.2.3
   H+ + 3-Phosphoglycerate + dGTP <-> 1,3-Bisphospho-D-glycerate + dGDP  (cytosol)

94. mevalonate kinase (ctp) (rxn09616), EC 2.7.1.36
   CTP + Mevalonic acid -> CDP + 5-phosphomevalonate  (cytosol)

95. phosphopantothenate-cysteine ligase (rxn10003), EC 6.3.2.5
   CTP + L-Cysteine + 4-phosphopantothenate -> Phosphate + H+ + CDP + (R)-4'-Phosphopantothenoyl-L-cysteine  (cytosol)

96. isoheptadecanoyl-phosphatidate cytidylyltransferase (rxn10220), EC 2.7.7.41
   CTP + 1,2-diisoheptadecanoyl-sn-glycerol 3-phosphate <-> PPi + CDP-1,2-diisoheptadecanoylglycerol  (cytosol)

97. isoheptadecanoyl-CDPdiacylglycerol-serine O-phosphatidyltransferase (rxn10226), EC 2.7.8.8
   L-Serine + CDP-1,2-diisoheptadecanoylglycerol -> CMP + H+ + Diisoheptadecanoylphosphatidylserine  (cytosol)

98. isoheptadecanoyl-CDPdiacylglycerol:sn-glycerol-3-phosphate 3-phosphatidyltransferase (rxn10259), EC 2.7.8.5
   Glycerol-3-phosphate + CDP-1,2-diisoheptadecanoylglycerol -> CMP + Diisoheptadecanoylphosphatidylglycerophosphate  (cytosol)

99. isoheptadecanoyl-Phosphatidylglycerophosphate phosphohydrolase (rxn10265), EC 3.1.3.27
   H2O + Diisoheptadecanoylphosphatidylglycerophosphate -> Phosphate + H+ + Diisoheptadecanoylphosphatidylglycerol  (cytosol)

100. anteisoheptadecanoyl-phosphatidate cytidylyltransferase (rxn10221), EC 2.7.7.41
   CTP + 1,2-dianteisoheptadecanoyl-sn-glycerol 3-phosphate <-> PPi + CDP-1,2-dianteisoheptadecanoylglycerol  (cytosol)

101. anteisoheptadecanoyl-CDPdiacylglycerol-serine O-phosphatidyltransferase (rxn10227), EC 2.7.8.8
   L-Serine + CDP-1,2-dianteisoheptadecanoylglycerol -> CMP + H+ + Dianteisoheptadecanoylphosphatidylserine  (cytosol)

102. anteisoheptadecanoyl-CDPdiacylglycerol:sn-glycerol-3-phosphate 3-phosphatidyltransferase (rxn10260), EC 2.7.8.5
   Glycerol-3-phosphate + CDP-1,2-dianteisoheptadecanoylglycerol -> CMP + Dianteisoheptadecanoylphosphatidylglycerophosphate  (cytosol)

103. anteisoheptadecanoyl-Phosphatidylglycerophosphate phosphohydrolase (rxn10266), EC 3.1.3.27
   H2O + Dianteisoheptadecanoylphosphatidylglycerophosphate -> Phosphate + H+ + Dianteisoheptadecanoylphosphatidylglycerol  (cytosol)

104. isotetradecanoyl-phosphatidate cytidylyltransferase (rxn10222), EC 2.7.7.41
   CTP + 1,2-diisotetradecanoyl-sn-glycerol 3-phosphate <-> PPi + CDP-1,2-diisotetradecanoylglycerol  (cytosol)

105. isotetradecanoyl-CDPdiacylglycerol-serine O-phosphatidyltransferase (rxn10228), EC 2.7.8.8
   L-Serine + CDP-1,2-diisotetradecanoylglycerol -> CMP + H+ + Diisotetradecanoylphosphatidylserine  (cytosol)

106. isotetradecanoyl-CDPdiacylglycerol:sn-glycerol-3-phosphate 3-phosphatidyltransferase (rxn10261), EC 2.7.8.5
   Glycerol-3-phosphate + CDP-1,2-diisotetradecanoylglycerol -> CMP + Diisotetradecanoylphosphatidylglycerophosphate  (cytosol)

107. isotetradecanoyl-Phosphatidylglycerophosphate phosphohydrolase (rxn10267), EC 3.1.3.27
   H2O + Diisotetradecanoylphosphatidylglycerophosphate -> Phosphate + H+ + Diisotetradecanoylphosphatidylglycerol  (cytosol)

108. isopentadecanoyl-phosphatidate cytidylyltransferase (rxn10223), EC 2.7.7.41
   CTP + 1,2-diisopentadecanoyl-sn-glycerol 3-phosphate <-> PPi + CDP-1,2-diisopentadecanoylglycerol  (cytosol)

109. isopentadecanoyl-CDPdiacylglycerol-serine O-phosphatidyltransferase (rxn10229), EC 2.7.8.8
   L-Serine + CDP-1,2-diisopentadecanoylglycerol -> CMP + H+ + Diisopentadecanoylphosphatidylserine  (cytosol)

110. isopentadecanoyl-CDPdiacylglycerol:sn-glycerol-3-phosphate 3-phosphatidyltransferase (rxn10262), EC 2.7.8.5
   Glycerol-3-phosphate + CDP-1,2-diisopentadecanoylglycerol -> CMP + Diisopentadecanoylphosphatidylglycerophosphate  (cytosol)

111. isopentadecanoyl-Phosphatidylglycerophosphate phosphohydrolase (rxn10268), EC 3.1.3.27
   H2O + Diisopentadecanoylphosphatidylglycerophosphate -> Phosphate + H+ + Diisopentadecanoylphosphatidylglycerol  (cytosol)

112. anteisopentadecanoyl-phosphatidate cytidylyltransferase (rxn10224), EC 2.7.7.41
   CTP + 1,2-dianteisopentadecanoyl-sn-glycerol 3-phosphate <-> PPi + CDP-1,2-dianteisopentadecanoylglycerol  (cytosol)

113. anteisopentadecanoyl-CDPdiacylglycerol-serine O-phosphatidyltransferase (rxn10230), EC 2.7.8.8
   L-Serine + CDP-1,2-dianteisopentadecanoylglycerol -> CMP + H+ + Dianteisopentadecanoylphosphatidylserine  (cytosol)

114. anteisopentadecanoyl-CDPdiacylglycerol:sn-glycerol-3-phosphate 3-phosphatidyltransferase (rxn10263), EC 2.7.8.5
   Glycerol-3-phosphate + CDP-1,2-dianteisopentadecanoylglycerol -> CMP + Dianteisopentadecanoylphosphatidylglycerophosphate  (cytosol)

115. anteisopentadecanoyl-Phosphatidylglycerophosphate phosphohydrolase (rxn10269), EC 3.1.3.27
   H2O + Dianteisopentadecanoylphosphatidylglycerophosphate -> Phosphate + H+ + Dianteisopentadecanoylphosphatidylglycerol  (cytosol)

116. isohexadecanoyl-phosphatidate cytidylyltransferase (rxn10225), EC 2.7.7.41
   CTP + 1,2-diisohexadecanoyl-sn-glycerol 3-phosphate <-> PPi + CDP-1,2-diisohexadecanoylglycerol  (cytosol)

117. isohexadecanoyl-CDPdiacylglycerol-serine O-phosphatidyltransferase (rxn10231), EC 2.7.8.8
   L-Serine + CDP-1,2-diisohexadecanoylglycerol -> CMP + H+ + Diisohexadecanoylphosphatidylserine  (cytosol)

118. isohexadecanoyl-CDPdiacylglycerol:sn-glycerol-3-phosphate 3-phosphatidyltransferase (rxn10264), EC 2.7.8.5
   Glycerol-3-phosphate + CDP-1,2-diisohexadecanoylglycerol -> CMP + Diisohexadecanoylphosphatidylglycerophosphate  (cytosol)

119. isohexadecanoyl-Phosphatidylglycerophosphate phosphohydrolase (rxn10270), EC 3.1.3.27
   H2O + Diisohexadecanoylphosphatidylglycerophosphate -> Phosphate + H+ + Diisohexadecanoylphosphatidylglycerol  (cytosol)

120. (S)-2-Aceto-2-hydroxybutanoate pyruvate-lyase (carboxylating) (rxn03194), EC 2.2.1.6
   2-Oxobutyrate + 2-Hydroxyethyl-ThPP -> TPP + 2-Aceto-2-hydroxybutanoate  (cytosol)

121. D-xylulose-5-phosphate:thiamin diphosphate (rxn04676), EC 2.2.1.1, 2.2.1.3
   TPP + D-Xylulose5-phosphate <-> Glyceraldehyde3-phosphate + 2-(1,2-Dihydroxyethyl)-TPP  (cytosol)

122. D-Sedoheptulose-7-phosphate:thiamin diphosphate (rxn04678), EC 2.2.1.1
   TPP + Sedoheptulose7-phosphate <-> ribose-5-phosphate + 2-(1,2-Dihydroxyethyl)-TPP  (cytosol)

123. Taurodeoxycholate amidohydrolase (rxn03095), EC 3.5.1.24
   H2O + Taurodeoxycholate <-> Taurine + Deoxycholate  (cytosol)

124. D-Glucose-6-phosphate ketol-isomerase (rxn00558), EC 5.3.1.9
   D-glucose-6-phosphate <-> D-fructose-6-phosphate  (cytosol)

125. Pyrophosphate:D-fructose-6-phosphate 1-phosphotransferase (rxn00551), EC 2.7.1.90
   PPi + D-fructose-6-phosphate -> Phosphate + H+ + D-fructose-1,6-bisphosphate  (cytosol)

126. D-Mannose-6-phosphate ketol-isomerase (rxn00559), EC 5.3.1.8
   D-mannose-6-phosphate <-> D-fructose-6-phosphate  (cytosol)

127. Glycerophosphodiester glycerophosphohydrolase (rxn00622), EC 3.1.4.46
   H2O + Glycerophosphodiester -> Alcohol + Glycerol-3-phosphate  (cytosol)

128. G3POA_BS (rxn05269), EC 2.3.1.15
   Glycerol-3-phosphate + 0.1 Palmitoyl-CoA + 0.03 strcoa + 0.03 Myristoyl-CoA + 0.07 fa11coa + 0.17 fa12coa + 0.01 fa1coa + 0.2 fa3coa + 0.34 fa4coa + 0.05 fa6coa <-> CoA + 0.01 1ag3p_BS  (cytosol)

129. glycerol-3-phosphate O-acyltransferase (rxn10410), EC 2.3.1.15
   Glycerol-3-phosphate + 0.1 Palmitoyl-CoA + 0.03 strcoa + 0.03 Myristoyl-CoA + 0.07 Iso-C17:0 CoA + 0.17 Anteiso-C17:0 CoA + 0.01 Iso-C14:0 CoA + 0.2 Iso-C15:0 CoA + 0.34 Anteiso-C15:0 CoA + 0.05 Iso-C16:0 CoA <-> CoA + 0.01 1ag3p_BS  (cytosol)

130. glycerol-3-phosphate acyltransferase (C12:0) (rxn08546), EC 2.3.1.15
   Glycerol-3-phosphate + Dodecanoyl-ACP -> ACP + 1-dodecanoyl-sn-glycerol 3-phosphate  (cytosol)

131. 1-tetradec-7-enoyl-sn-glycerol 3-phosphate O-acyltransferase (n-C14:1) (rxn08085), EC 2.3.1.51
   Tetradecenoyl-ACP + 1-tetradec-7-enoyl-sn-glycerol 3-phosphate <-> ACP + 1,2-ditetradec-7-enoyl-sn-glycerol 3-phosphate  (cytosol)

132. 1-octadec-7-enoyl-sn-glycerol 3-phosphate O-acyltransferase (n-C18:1) (rxn08089), EC 2.3.1.51
   Octadecenoyl-ACP + 1-octadec-11-enoyl-sn-glycerol 3-phosphate <-> ACP + 1,2-dioctadec-11-enoyl-sn-glycerol 3-phosphate  (cytosol)

133. glycerol-3-phosphate acyltransferase (C14:1) (rxn08548), EC 2.3.1.15
   Glycerol-3-phosphate + Tetradecenoyl-ACP <-> ACP + 1-tetradec-7-enoyl-sn-glycerol 3-phosphate  (cytosol)

134. glycerol-3-phosphate acyltransferase (C18:1) (rxn08552), EC 2.3.1.15
   Glycerol-3-phosphate + Octadecenoyl-ACP <-> ACP + 1-octadec-11-enoyl-sn-glycerol 3-phosphate  (cytosol)

135. Lysophospholipase L1 (2-acylglycerophosphotidate, n-C18:1) (periplasm) (rxn08802), EC 3.1.1.5
   H2O + 1-octadec-11-enoyl-sn-glycerol 3-phosphate -> H+ + Glycerol-3-phosphate + octadecenoate  (cytosol)

136. glycerol-3-phosphate acyltransferase (C14:0) (rxn08547), EC 2.3.1.15
   Glycerol-3-phosphate + Myristoyl-ACP -> ACP + 1-tetradecanoyl-sn-glycerol 3-phosphate  (cytosol)

137. 1-tetradecanoyl-sn-glycerol 3-phosphate O-acyltransferase (n-C14:0) (rxn08084), EC 2.3.1.51
   Myristoyl-ACP + 1-tetradecanoyl-sn-glycerol 3-phosphate -> ACP + 1,2-ditetradecanoyl-sn-glycerol 3-phosphate  (cytosol)

138. Lysophospholipase L1 (2-acylglycerophosphotidate, n-C14:0) (periplasm) (rxn08797), EC 3.1.1.5
   H2O + 1-tetradecanoyl-sn-glycerol 3-phosphate -> H+ + Glycerol-3-phosphate + Myristic acid  (cytosol)

139. glycerol-3-phosphate acyltransferase (C16:0) (rxn08549), EC 2.3.1.15
   Glycerol-3-phosphate + Palmitoyl-ACP -> ACP + 1-hexadecanoyl-sn-glycerol 3-phosphate  (cytosol)

140. 1-hexadecanoyl-sn-glycerol 3-phosphate O-acyltransferase (n-C16:0) (rxn08086), EC 2.3.1.51
   Palmitoyl-ACP + 1-hexadecanoyl-sn-glycerol 3-phosphate -> ACP + 1,2-dihexadecanoyl-sn-glycerol 3-phosphate  (cytosol)

141. Lysophospholipase L1 (2-acylglycerophosphotidate, n-C16:0) (periplasm) (rxn08799), EC 3.1.1.5
   H2O + 1-hexadecanoyl-sn-glycerol 3-phosphate -> H+ + Glycerol-3-phosphate + Palmitate  (cytosol)

142. glycerol-3-phosphate acyltransferase (C16:1) (rxn08550), EC 2.3.1.15
   Glycerol-3-phosphate + Hexadecenoyl-ACP -> ACP + 1-hexadec-9-enoyl-sn-glycerol 3-phosphate  (cytosol)

143. 1-hexadec-7-enoyl-sn-glycerol 3-phosphate O-acyltransferase (n-C16:1) (rxn08087), EC 2.3.1.51
   Hexadecenoyl-ACP + 1-hexadec-9-enoyl-sn-glycerol 3-phosphate -> ACP + 1,2-dihexadec-9-enoyl-sn-glycerol 3-phosphate  (cytosol)

144. Lysophospholipase L1 (2-acylglycerophosphotidate, n-C16:1) (periplasm) (rxn08800), EC 3.1.1.5
   H2O + 1-hexadec-9-enoyl-sn-glycerol 3-phosphate -> H+ + Glycerol-3-phosphate + hexadecenoate  (cytosol)

145. glycerol-3-phosphate acyltransferase (C18:0) (rxn08551), EC 2.3.1.15
   Glycerol-3-phosphate + Octadecanoyl-ACP -> ACP + 1-octadecanoyl-sn-glycerol 3-phosphate  (cytosol)

146. 1-octadecanoyl-sn-glycerol 3-phosphate O-acyltransferase (n-C18:0) (rxn08088), EC 2.3.1.51
   Octadecanoyl-ACP + 1-octadecanoyl-sn-glycerol 3-phosphate -> ACP + 1,2-dioctadecanoyl-sn-glycerol 3-phosphate  (cytosol)

147. Lysophospholipase L1 (2-acylglycerophosphotidate, n-C18:0) (periplasm) (rxn08801), EC 3.1.1.5
   H2O + 1-octadecanoyl-sn-glycerol 3-phosphate -> H+ + Glycerol-3-phosphate + ocdca  (cytosol)

148. palmitoyl-glycerol-3-phosphate O-acyltransferase (rxn10202), EC 2.3.1.15
   Glycerol-3-phosphate + Palmitoyl-CoA -> CoA + 1-hexadecanoyl-sn-glycerol 3-phosphate  (cytosol)

149. palmitoyl-1-acylglycerol-3-phosphate O-acyltransferase (rxn10211), EC 2.3.1.51
   Palmitoyl-CoA + 1-hexadecanoyl-sn-glycerol 3-phosphate -> CoA + 1,2-dihexadecanoyl-sn-glycerol 3-phosphate  (cytosol)